Organism: Chenopodium quinoa
Source: MapMan bin assignment (MapMan store resource 546)

Genes assigned to this bin (4):
aur62001137-ra aur62009444-ra aur62016542-ra aur62023128-ra

MapMan bin: Cell wall organisation > pectin > modification and degradation > pectin-dependent cell adhesion > glycosyltransferase (QUA1)
Identifier: 21.3.5.5.1
Parent bin: Cell wall organisation > pectin > modification and degradation > pectin-dependent cell adhesion
